S-adenosyl-L-methionine biosynthesis in Sphingobium boeckii

Class: Amino-acid biosynthesis. Proteins placed by automatic annotation (unreviewed entries).

Sub-pathway: S-adenosyl-L-methionine from L-methionine
Step 1 of 1: methionine adenosyltransferase (EC 2.5.1.6). Genes: metK (FHS49_002256, A0A7W9EFP5)
  L-methionine + ATP + H2O = S-adenosyl-L-methionine + phosphate + diphosphate [RHEA:21080]
